Organism: Bacteroides muris (ex Afrizal et al. 2022). Proteins placed by automatic annotation (unreviewed entries).

Sub-pathway: alpha-ribazole from 5,6-dimethylbenzimidazole
Step 1 of 2: nicotinate-nucleotide--dimethylbenzimidazole phosphoribosyltransferase (EC 2.4.2.21). Genes: cobT (E5355_06395, A0A4V3RC80)
  5,6-dimethylbenzimidazole + nicotinate beta-D-ribonucleotide = alpha-ribazole 5'-phosphate + nicotinate + H(+) [RHEA:11196]

Pathway: alpha-ribazole biosynthesis (nucleoside biosynthesis) in Bacteroides muris (ex Afrizal et al. 2022).
